phenylpropanoid biosynthesis, initial reactions

Organism: Citrullus lanatus subsp. vulgaris cv. Charleston Gray
Source: WatermelonCyc enzyme list, placed on PMN pathways by enzyme name (computationally predicted pathway/genome database)

Identifier: PWY1F-467
Pathway class: Cinnamate Biosynthesis
Part of: superpathway of scopolin and esculin biosynthesis
Linked pathways: 4-coumarate -> free phenylpropanoid acid biosynthesis -> phenylpropanoid biosynthesis -> flavonoid biosynthesis
Evidence in the reference record: experimental
References: PMID 15276452, 9449848, 9235908

Summary (from the reference record of this pathway):
The enzyme catalyzing the reaction from phenylalanin to trans-cinnamate, i.e. phenylalanine ammonia-lyase (PAL) has been characterized in Arabidopsis thaliana [PMID 15276452]. The next step is catalyzed by a cytochrome P450 dependent monooxygenase, i.e. cinnamate-4-hydroxylase that has been found together with its corresponding reductase in Arabidopsis. Its molecular function has been confirmed as recombinant proteins in yeast [PMID 9449848] [PMID 9235908]. Coumarate is a branching compound that gives rise to a variety of secondary compounds such as flavonoids, stilbenes and lignin.

Reaction steps:
1. L-phenylalanine => trans-cinnamate + ammonium (EC 4.3.1.25, 4.3.1.24; PHENYLALANINE-AMMONIA-LYASE-RXN)
   no enzyme is linked to this step in the database
2. H+ + trans-cinnamate + dioxygen + NADPH => H2O + NADP+ + 4-coumarate (EC 1.14.13.11; TRANS-CINNAMATE-4-MONOOXYGENASE-RXN)
   enzyme: cinnamate 4-hydroxylase, encoded by CLCG11G011420, CLCG11G011430, CLCG11G011440, CLCG02G019010, CLCG03G000060

Genes (5): CLCG11G011420, CLCG11G011430, CLCG11G011440, CLCG02G019010, CLCG03G000060
